A KEGG organism pathway
Organism: Acidithiobacillus sp. YTS05 (Prokaryotes > Bacteria > other Pseudomonadota > Acidithiobacillus)
Genes are placed on KEGG's reference pathway by orthology. The organism may not use every step.

Reaction sequence 1:
(1) D-Glucose 1-phosphate => dTDP-glucose. dTTP + D-Glucose 1-phosphate <=> Diphosphate + dTDP-glucose (R02328, EC 2.7.7.24). Catalysed by glucose-1-phosphate thymidylyltransferase: rfbA (MQE22_10750).
(2) dTDP-glucose => dTDP-4-oxo-6-deoxy-D-glucose. dTDP-glucose <=> dTDP-4-oxo-6-deoxy-D-glucose + H2O (R06513, EC 4.2.1.46). Catalysed by dTDP-glucose 4,6-dehydratase: rfbB (MQE22_10735).
(3) dTDP-4-oxo-6-deoxy-D-glucose <=> dTDP-4-dehydro-beta-L-rhamnose (R06514, EC 5.1.3.13). Catalysed by dTDP-4-dehydrorhamnose 3,5-epimerase: rfbC (MQE22_10745).
(4) dTDP-4-dehydro-beta-L-rhamnose => dTDP-L-rhamnose. dTDP-L-rhamnose + NADP+ <=> dTDP-4-dehydro-beta-L-rhamnose + NADPH + H+ (R02777, EC 1.1.1.133). Catalysed by dTDP-4-dehydrorhamnose reductase: rfbD (MQE22_10740).

Name of this pathway: Polyketide sugar unit biosynthesis - Acidithiobacillus sp. YTS05
KEGG pathway aciy00523
Class: Metabolism > Metabolism of terpenoids and polyketides

Modules complete in this genome:
- dTDP-L-Rha biosynthesis, Glc-1P => dTDP-L-Rha (M00793)
